Organism: Saccharopolyspora gloriosae. Proteins placed by automatic annotation (unreviewed entries).

Other members. Genes: pafA (BJ969_001713, A0A840NEV3)

Pathway: protein pupylation (protein modification) in Saccharopolyspora gloriosae.
